L-phenylalanine degradation in Geodermatophilus dictyosporus

Class: Amino-acid degradation. Proteins placed by automatic annotation (unreviewed entries).

Other members. Genes: SAMN05660464_3621 (A0A1I5RMI2)
